A KEGG organism pathway
Organism: Mycobacterium xenopi (Prokaryotes > Bacteria > Actinomycetota > Mycobacterium)
Genes are placed on KEGG's reference pathway by orthology. The organism may not use every step.

[Reaction sequence 1]
1. Pyruvate + Thiamin diphosphate => 2-(alpha-Hydroxyethyl)thiamine diphosphate. Pyruvate + Thiamin diphosphate <=> 2-(alpha-Hydroxyethyl)thiamine diphosphate + CO2 (R00014, EC 1.2.4.1). Catalysed by pyruvate dehydrogenase E1 component: aceE (MYXE_20770).
2. 2-(alpha-Hydroxyethyl)thiamine diphosphate + Enzyme N6-(lipoyl)lysine <=> [Dihydrolipoyllysine-residue acetyltransferase] S-acetyldihydrolipoyllysine + Thiamin diphosphate (R03270, EC 1.2.4.1). Catalysed by pyruvate dehydrogenase E1 component: aceE.
3. [Dihydrolipoyllysine-residue acetyltransferase] S-acetyldihydrolipoyllysine <=> Acetyl-CoA + Enzyme N6-(dihydrolipoyl)lysine. Acetyl-CoA + Enzyme N6-(dihydrolipoyl)lysine <=> CoA + [Dihydrolipoyllysine-residue acetyltransferase] S-acetyldihydrolipoyllysine (R02569, EC 2.3.1.12). Catalysed by pyruvate dehydrogenase E2 component (dihydrolipoyllysine-residue acetyltransferase): MYXE_21290.
  Alternative to steps 1-3: Pyruvate => Acetyl-CoA. Pyruvate + CoA + NAD+ <=> Acetyl-CoA + CO2 + NADH + H+ (R00209, EC 1.2.1.104). Catalysed by pyruvate dehydrogenase E1 component: aceE; dihydrolipoyl dehydrogenase: lpdC (MYXE_43160); pyruvate dehydrogenase E2 component (dihydrolipoyllysine-residue acetyltransferase): MYXE_21290. Alternatively: 2 Reduced ferredoxin + Acetyl-CoA + CO2 + 2 H+ <=> 2 Oxidized ferredoxin + Pyruvate + CoA (R01196, EC 1.2.7.11). Catalysed by 2-oxoglutarate/2-oxoacid ferredoxin oxidoreductase subunit alpha: MYXE_18090; 2-oxoglutarate/2-oxoacid ferredoxin oxidoreductase subunit beta: korB (MYXE_18100).
4. Enzyme N6-(dihydrolipoyl)lysine <=> Enzyme N6-(lipoyl)lysine. Enzyme N6-(dihydrolipoyl)lysine + NAD+ <=> Enzyme N6-(lipoyl)lysine + NADH + H+ (R07618, EC 1.8.1.4). Catalysed by dihydrolipoyl dehydrogenase: lpdC.

[Reaction sequence 2]
1. Acetyl-CoA <=> Acetyl phosphate. Acetyl-CoA + Orthophosphate <=> CoA + Acetyl phosphate (R00230, EC 2.3.1.8). Catalysed by phosphate acetyltransferase: pta (MYXE_44090).
2. Acetyl phosphate <=> Acetate. ATP + Acetate <=> ADP + Acetyl phosphate (R00315, EC 2.7.2.1). Catalysed by acetate kinase: ackA (MYXE_44080).

[Further reactions]
  Pyruvate <=> Phosphoenolpyruvate. ATP + Pyruvate + Orthophosphate <=> AMP + Phosphoenolpyruvate + Diphosphate (R00206, EC 2.7.9.1). Catalysed by pyruvate, orthophosphate dikinase: ppdK_1 (MYXE_09530), ppdK_2 (MYXE_14400).
  Oxaloacetate <=> (S)-Malate. (S)-Malate + NAD+ <=> Oxaloacetate + NADH + H+ (R00342, EC 1.1.1.37). Catalysed by malate dehydrogenase: mdh (MYXE_15590).
  Pyruvate <=> Phosphoenolpyruvate. ATP + Pyruvate + H2O <=> AMP + Phosphoenolpyruvate + Orthophosphate (R00199, EC 2.7.9.2). Catalysed by pyruvate, water dikinase: MYXE_09640.
  Phosphoenolpyruvate => Pyruvate. ATP + Pyruvate <=> ADP + Phosphoenolpyruvate (R00200, EC 2.7.1.40). Catalysed by pyruvate kinase: pyk (MYXE_27470).
  Acetyl phosphate => Acetate. Acetyl phosphate + H2O <=> Acetate + Orthophosphate (R00317, EC 3.6.1.7). Catalysed by acylphosphatase: acyP (MYXE_33550).
  Acetate <=> Acetyl adenylate. ATP + Acetate <=> Diphosphate + Acetyl adenylate (R00316, EC 6.2.1.1). Catalysed by acetyl-CoA synthetase: MYXE_04120, MYXE_48250.
  Acetyl adenylate <=> Acetyl-CoA. Acetyl adenylate + CoA <=> AMP + Acetyl-CoA (R00236, EC 6.2.1.1). Catalysed by acetyl-CoA synthetase: MYXE_04120, MYXE_48250.
  Acetyl-CoA => Acetoacetyl-CoA. 2 Acetyl-CoA <=> CoA + Acetoacetyl-CoA (R00238, EC 2.3.1.9). Catalysed by acetyl-CoA C-acetyltransferase: MYXE_05190, fadA5 (MYXE_06040), ltp3 (MYXE_06240), MYXE_08300, fadA (MYXE_11530), MYXE_12550, fadA3 (MYXE_13680), fadA4 (MYXE_16490), MYXE_16810, MYXE_25500, MYXE_42600, fadA2 (MYXE_46190).
  Acetyl-CoA => (S)-Malate. (S)-Malate + CoA <=> Acetyl-CoA + H2O + Glyoxylate (R00472, EC 2.3.3.9). Catalysed by malate synthase: glcB (MYXE_25720).
  (S)-Malate <=> Pyruvate. (S)-Malate + NAD+ <=> Pyruvate + CO2 + NADH + H+ (R00214, EC 1.1.1.38). Catalysed by malate dehydrogenase (oxaloacetate-decarboxylating): MYXE_15600.
  Pyruvate => Oxaloacetate. ATP + Pyruvate + HCO3- <=> ADP + Orthophosphate + Oxaloacetate (R00344, EC 6.4.1.1). Catalysed by pyruvate carboxylase: pyc (MYXE_05950).
  Pyruvate => Acetate. Pyruvate + Ubiquinone + H2O <=> Acetate + Ubiquinol + CO2 (R03145, EC 1.2.5.1). Catalysed by pyruvate dehydrogenase (quinone): poxB (MYXE_03890).
  Acetyl-CoA => Malonyl-CoA. ATP + Acetyl-CoA + HCO3- <=> ADP + Orthophosphate + Malonyl-CoA (R00742, EC 6.4.1.2). Catalysed by acetyl-CoA carboxylase biotin carboxyl carrier protein: MYXE_36640; acetyl-CoA/propionyl-CoA/long-chain acyl-CoA carboxylase, biotin carboxylase, biotin carboxyl carrier protein: accA3 (MYXE_37390); acetyl-CoA/propionyl-CoA carboxylase carboxyl transferase subunit: accD6 (MYXE_20710).
  Acetyl-CoA => alpha-Isopropylmalate. alpha-Isopropylmalate + CoA <=> Acetyl-CoA + 3-Methyl-2-oxobutanoic acid + H2O (R01213, EC 2.3.3.13). Catalysed by 2-isopropylmalate synthase: leuA (MYXE_03530).
  Phosphoenolpyruvate => Pyruvate. Nucleoside triphosphate + Pyruvate <=> NDP + Phosphoenolpyruvate (R02320, EC 2.7.1.40). Catalysed by pyruvate kinase: pyk.
  Oxaloacetate <=> Phosphoenolpyruvate. GTP + Oxaloacetate <=> GDP + Phosphoenolpyruvate + CO2 (R00431, EC 4.1.1.32). Catalysed by phosphoenolpyruvate carboxykinase (GTP): pckG (MYXE_46740).
  Oxaloacetate <=> Phosphoenolpyruvate. ITP + Oxaloacetate <=> IDP + Phosphoenolpyruvate + CO2 (R00726, EC 4.1.1.32). Catalysed by phosphoenolpyruvate carboxykinase (GTP): pckG.
  (S)-Malate <=> Fumarate. (S)-Malate <=> Fumarate + H2O (R01082, EC 4.2.1.2). Catalysed by fumarate hydratase, class II: fumC (MYXE_13940).
  (S)-Malate <=> Oxaloacetate. (S)-Malate + FAD <=> Oxaloacetate + FADH2 (R01257, EC 1.1.5.4). Catalysed by malate dehydrogenase (quinone): mqo (MYXE_32430).
  (S)-Lactate => Pyruvate. (S)-Lactate + 2 Ferricytochrome c <=> Pyruvate + 2 Ferrocytochrome c + 2 H+ (R00196, EC 1.1.2.3). Catalysed by L-lactate dehydrogenase (cytochrome): lldD2 (MYXE_25360).
  (S)-Lactate => Acetate. (S)-Lactate + Oxygen <=> Acetate + CO2 + H2O (R00319, EC 1.13.12.4). Catalysed by lactate 2-monooxygenase: MYXE_32880.
  Ethanol <=> Acetaldehyde. Ethanol + NADP+ <=> Acetaldehyde + NADPH + H+ (R00746, EC 1.1.1.2). Catalysed by alcohol dehydrogenase (NADP+): adhC (MYXE_34540).
  Acetaldehyde <=> Acetyl-CoA. Acetaldehyde + CoA + NAD+ <=> Acetyl-CoA + NADH + H+ (R00228, EC 1.2.1.10). Catalysed by acetaldehyde dehydrogenase: mhpF (MYXE_06140).
  Acetaldehyde <=> Acetate. Acetaldehyde + NAD+ + H2O <=> Acetate + NADH + H+ (R00710, EC 1.2.1.3). Catalysed by aldehyde dehydrogenase (NAD+): MYXE_01740, aldA (MYXE_06920), MYXE_08380, MYXE_09000, MYXE_11100, MYXE_17470, MYXE_35880, MYXE_42410, MYXE_46410, MYXE_47590, MYXE_48100.
  Acetaldehyde <=> Acetate. Acetaldehyde + NADP+ + H2O <=> Acetate + NADPH + H+ (R00711, EC 1.2.1.-). Catalysed by aldehyde dehydrogenase: MYXE_43410.
  Ethanol <=> Acetaldehyde. Ethanol + NAD+ <=> Acetaldehyde + NADH + H+ (R00754, EC 1.1.1.1). Catalysed by alcohol dehydrogenase: adh (MYXE_28270), MYXE_42680, MYXE_42700; S-(hydroxymethyl)glutathione dehydrogenase / alcohol dehydrogenase: adhB (MYXE_06840), MYXE_21000, MYXE_47060; alcohol dehydrogenase, propanol-preferring: adhA (MYXE_25530).
  (R)-S-Lactoylglutathione => (R)-Lactate. (R)-S-Lactoylglutathione + H2O <=> Glutathione + (R)-Lactate (R01736, EC 3.1.2.6). Catalysed by hydroxyacylglutathione hydrolase: MYXE_29770.
  (R)-S-Lactoylglutathione <=> Methylglyoxal. (R)-S-Lactoylglutathione <=> Glutathione + Methylglyoxal (R02530, EC 4.4.1.5). Catalysed by lactoylglutathione lyase: MYXE_20460, MYXE_24170.

[Compounds on the reference map, across all species]
Pyruvate; Acetyl-CoA; Acetate; Oxaloacetate; Succinate; Formate; Thiamin diphosphate; Phosphoenolpyruvate; Malonyl-CoA; Acetaldehyde; Fumarate; (S)-Malate; (S)-Lactate; Acetyl phosphate; (R)-Lactate; Acetoacetyl-CoA; (S)-Lactaldehyde; Ethanol; Methylglyoxal; (R)-Lactaldehyde; (R)-2-Hydroxybutane-1,2,4-tricarboxylate; (R)-2-Ethylmalate; alpha-Isopropylmalate; Acetylenedicarboxylate; (R)-S-Lactoylglutathione; 2-Hydroxyethylenedicarboxylate; 2-(alpha-Hydroxyethyl)thiamine diphosphate; Acetyl adenylate; 2-Propylmalate; Enzyme N6-(lipoyl)lysine; Enzyme N6-(dihydrolipoyl)lysine; [Dihydrolipoyllysine-residue acetyltransferase] S-acetyldihydrolipoyllysine

The pathway described above: Pyruvate metabolism - Mycobacterium xenopi
KEGG pathway mxe00620
Class: Metabolism > Carbohydrate metabolism

[Modules complete in this genome]
  Phosphate acetyltransferase-acetate kinase pathway, acetyl-CoA => acetate (M00579)
  Pyruvate oxidation, pyruvate => acetyl-CoA (M00307)

[Related pathways]
  Glycolysis / Gluconeogenesis; Citrate cycle (TCA cycle); Fatty acid biosynthesis; Alanine, aspartate and glutamate metabolism; Glycine, serine and threonine metabolism; Valine, leucine and isoleucine biosynthesis; Lysine biosynthesis; Glyoxylate and dicarboxylate metabolism; Propanoate metabolism; Butanoate metabolism; Nicotinate and nicotinamide metabolism; Biosynthesis of enediyne antibiotics
